Cell interactions in pancreatic cancer microenvironment
Pan troglodytes pathway, WikiPathways WP5284
This pathway was inferred from Homo sapiens pathway WP5284.gpml (WP5284_r141075) with a 83.0% conversion rate.
Classified as: CD8-positive, alpha-beta T cell; pancreatic cancer; myeloid suppressor cell; CD4-positive, alpha-beta T cell; macrophage; pancreatic cancer pathway; pancreatic stellate cell; dendritic cell; regulatory T cell

The molecular interactions of different cells in the pancreatic cancer tumor microenvironment (TME). Pancreatic cancer cells have developed various ways of evading and manipulating the immune system, and the TME plays an essential role in this. Various molecular interactions are involved in the interactions between cells in the TME.

Interactions:
- cell -> CXCL10
- CXCL10 binds CXCR3
- PATR-DQB1:PATR-DRA complex binds LAG3
- PATR-DQB1:PATR-DRA complex binds TRA:TRB complex
- cell -> CXCL12
- CXCL12 binds CXCR4
- CD86 binds CTLA4
- FASLG binds FAS
- cell -> CSF1
- cell -> VEGFA
- cell -> BAG3
- cell -> CCL5
- cell -> CCL2
- cell -> CSF2
- CSF1 binds CSF1R
- VEGFA binds KDR (PMID 26710495)
- BAG3 binds IFITM2 (PMID 26522614)
- CCL5 binds CCR5
- CCL2 binds CCR2
- CSF2 binds CSF2RA (LOC746936) (PMID 30660727)
- cell -> TGFB1
- VEGFA binds NRP1 (PMID 27542226)
- TGFB1 binds ITGB6
- CD80 binds CTLA4
- cell => CCL5

Genes and proteins (27): CD86, CTLA4, CCR5, ITGB6, FASLG, CXCL12, CCR2, LOC746936, CXCR3, FAS, TGFB1, IFITM2, BAG3, PATR-DQB1, LAG3, NRP1, CSF1, CXCL10, CSF1R, CCL5, PATR-DRA, CD80, CCL2, KDR, VEGFA, CXCR4, CSF2

Diagram labels: Pancreatic stellate cell; CD8+ T cell; CD4+ T cell; Dendritic cell; Tumor-associated macrophage (TAM); Regulatory T cell (Treg); Pancreatic cancer cell; Myeloid-derived suppressor cell (MDSC)
Notes on components:
- ITGB6: "avβ6" originally
Literature for components:
- LAG3: PMID 28258692
References:
- Rosati A et al. (2015) BAG3 promotes pancreatic ductal adenocarcinoma growth by activating stromal macrophages. Nat Commun. PMID 26522614
- Andrews LP et al. (2017) LAG3 (CD223) as a cancer immunotherapy target. Immunol Rev. PMID 28258692
- Costache MI et al. (2015) VEGF Expression in Pancreatic Cancer and Other Malignancies: A Review of the Literature. Rom J Intern Med. PMID 26710495
- Fan JQ et al. (2020) Current advances and outlooks in immunotherapy for pancreatic ductal adenocarcinoma. Mol Cancer. PMID 32061257
- Matkar PN et al. (2016) Novel regulatory role of neuropilin-1 in endothelial-to-mesenchymal transition and fibrosis in pancreatic ductal adenocarcinoma. Oncotarget. PMID 27542226
- Balachandran VP et al. (2019) Broadening the Impact of Immunotherapy to Pancreatic Cancer: Challenges and Opportunities. Gastroenterology. PMID 30660727